Mycobacteroides abscessus JHN_AB_0006_2
=======================================

Carbohydrate-active enzymes of this genome, by CAZy family (locus or protein name [GenBank protein]).
Taxonomy ID: 36809
Lineage: cellular organisms; Bacteria; Bacillati; Actinomycetota; Actinomycetes; Mycobacteriales; Mycobacteriaceae; Mycobacteroides
Glycoside Hydrolases (GH) in 28 proteins; GlycosylTransferases (GT) in 46 proteins; Carbohydrate Esterases (CE) in 18 proteins; Carbohydrate-Binding Modules (CBM) in 5 proteins

GH3
  E3G70_004362 [QOF50004.1]
GH5
  E3G70_000285 [QOF45970.1]
GH6
  E3G70_004663 [QOF50305.1]
GH13
  E3G70_001578 [QOF47243.1]
  E3G70_001446 [QOF47115.1]
GH15
  E3G70_001655 [QOF47318.1]
  E3G70_000550 [QOF46233.1]
GH16
  E3G70_004626 [QOF50268.1]
  E3G70_001765 [QOF47425.1]
GH19
  E3G70_003174 [QOF48825.1]
GH25
  E3G70_002436 [QOF48092.1]
GH27
  E3G70_004213 (fragment) [QOF49856.1]
GH38
  E3G70_004132 [QOF49775.1]
GH57
  E3G70_003266 (fragment) [QOF48915.1]
GH63
  E3G70_004717 [QOF50359.1]
GH76
  E3G70_004162 [QOF49805.1]
GH183
  E3G70_003365 [QOF49013.1]
  E3G70_000348 [QOF46033.1]
GH184
  E3G70_000379 [QOF46064.1]
GHnc
  E3G70_001612 [QOF47275.1]
  E3G70_003983 [QOF49626.1]
  E3G70_001134 [QOF46808.1]
  E3G70_001328 [QOF47001.1]
  E3G70_001488 [QOF47156.1]
  E3G70_004667 [QOF50309.1]
  E3G70_004685 [QOF50327.1]
GT1
  E3G70_004017 [QOF49660.1]
  E3G70_004009 [QOF49652.1]
  E3G70_004574 [QOF50216.1]
  E3G70_004012 [QOF49655.1]
  E3G70_002949 [QOF48600.1]
  E3G70_004582 [QOF50224.1]
  E3G70_004583 [QOF50225.1]
GT2
  E3G70_001519 [QOF47186.1]
  E3G70_003725 [QOF49372.1]
  E3G70_001521 [QOF47188.1]
  E3G70_000173 [QOF45863.1]
  E3G70_002077 [QOF47735.1]
  E3G70_003501 [QOF49148.1]
  E3G70_000474 [QOF46157.1]
  E3G70_000205 [QOF45895.1]
  E3G70_000898 [QOF46575.1]
GT4
  E3G70_003962 [QOF49605.1]
  E3G70_000989 [QOF46666.1]
  E3G70_000984 [QOF46661.1]
  E3G70_002052 [QOF47710.1]
  E3G70_000988 [QOF46665.1]
  E3G70_002742 [QOF48397.1]
  E3G70_001913 [QOF47572.1]
  E3G70_003267 [QOF48916.1]
  E3G70_003835 [QOF49478.1]
  E3G70_001316 [QOF46989.1]
  E3G70_004377 [QOF50019.1]
GT20
  E3G70_004049 [QOF49692.1]
GT28
  E3G70_001943 [QOF47602.1]
GT35
  E3G70_001447 [QOF47116.1]
  E3G70_001779 [QOF47439.1]
GT39
  E3G70_001092 [QOF46767.1]
GT51
  E3G70_000411 [QOF46095.1]
  E3G70_004698 [QOF50340.1]
GT53
  E3G70_000188 [QOF45878.1]
  E3G70_000187 [QOF45877.1]
  E3G70_000191 [QOF45881.1]
GT81
  E3G70_001311 [QOF46984.1]
GT85
  E3G70_000192 [QOF45882.1]
GT87
  E3G70_000103 [QOF45793.1]
  E3G70_001922 [QOF47581.1]
  E3G70_001270 [QOF46943.1]
  E3G70_000264 [QOF45950.1]
GT89
  E3G70_000176 [QOF45866.1]
GT119
  E3G70_001942 [QOF47601.1]
  E3G70_000036 [QOF45728.1]
CE1
  E3G70_001592 (fragment) [QOF47257.1]
  E3G70_000178 [QOF45868.1]
  E3G70_001386 [QOF47059.1]
  E3G70_001593 (fragment) [QOF47258.1]
  E3G70_000177 [QOF45867.1]
  E3G70_000179 [QOF45869.1]
CE4
  E3G70_001209 [QOF46882.1]
  E3G70_002804 [QOF48455.1]
CE5
  E3G70_003659 [QOF49306.1]
  E3G70_003157 [QOF48808.1]
  E3G70_003657 [QOF49304.1]
  E3G70_003704 [QOF49351.1]
  E3G70_003660 [QOF49307.1]
  E3G70_004309 [QOF49951.1]
CE9
  E3G70_000365 [QOF46050.1]
CE14
  E3G70_001281 [QOF46954.1]
  E3G70_001173 [QOF46846.1]
  E3G70_003920 [QOF49563.1]
CBM2
  E3G70_002392 [QOF48048.1]
CBM48+GH13
  E3G70_001445 [QOF47114.1]
  E3G70_002543 [QOF48198.1]
CBM50
  E3G70_002217 [QOF47874.1]
CBM50+CBM50+CBM50
  E3G70_004690 [QOF50332.1]